Organism: Aliivibrio salmonicida LFI1238. Proteins placed by automatic annotation (unreviewed entries).

Sub-pathway: coproporphyrinogen-III from 5-aminolevulinate
Step 1 of 4: porphobilinogen synthase (EC 4.2.1.24). Genes: hemB (VSAL_I3004, B6EHB2)
  2 5-aminolevulinate = porphobilinogen + 2 H2O + H(+) [RHEA:24064]
Step 3 of 4: uroporphyrinogen-III synthase (EC 4.2.1.75). Genes: hemD (VSAL_I0219, B6EPK0)
  hydroxymethylbilane = uroporphyrinogen III + H2O [RHEA:18965]

Sub-pathway: protoporphyrinogen-IX from coproporphyrinogen-III (AdoMet route)
Step 1 of 1: coproporphyrinogen dehydrogenase (EC 1.3.98.3). Genes: hemN (VSAL_I0233, B6EPL4)
  coproporphyrinogen III + 2 S-adenosyl-L-methionine = protoporphyrinogen IX + 2 5'-deoxyadenosine + 2 L-methionine + 2 CO2 [RHEA:15425]

Sub-pathway: protoporphyrin-IX from protoporphyrinogen-IX
Step 1 of 1: protoporphyrinogen IX dehydrogenase (quinone) (EC 1.3.5.3). Genes: hemG (VSAL_I2977, B6EGU5)
  protoporphyrinogen IX + 3 a ubiquinone = protoporphyrin IX + 3 a ubiquinol [RHEA:63936]
  protoporphyrinogen IX + 3 a menaquinone = protoporphyrin IX + 3 a menaquinol [RHEA:27409]
  protoporphyrinogen IX + 3 a quinone = protoporphyrin IX + 3 a quinol [RHEA:65032]

Pathway: protoporphyrin-IX biosynthesis (porphyrin-containing compound metabolism) in Aliivibrio salmonicida LFI1238.
